# Riboflavin metabolism - Tsukamurella paurometabola
KEGG pathway tpr00740
Organism: Tsukamurella paurometabola (Prokaryotes > Bacteria > Actinomycetota > Tsukamurella)
Projected from a reference pathway through KEGG orthologs, so not all of it need apply to this organism.
Class: Metabolism > Metabolism of cofactors and vitamins

## Riboflavin biosynthesis, plants and bacteria, GTP => riboflavin/FMN/FAD (module M00125, partly present)
(1) GTP => 2,5-Diamino-6-(5-phospho-D-ribosylamino)pyrimidin-4(3H)-one. GTP + 4 H2O <=> Formate + 2,5-Diamino-6-(5-phospho-D-ribosylamino)pyrimidin-4(3H)-one + 2 Orthophosphate (R00425, EC 3.5.4.25). Catalysed by 3,4-dihydroxy 2-butanone 4-phosphate synthase / GTP cyclohydrolase II: Tpau_2561.
(2) 2,5-Diamino-6-(5-phospho-D-ribosylamino)pyrimidin-4(3H)-one => 5-Amino-6-(5'-phosphoribosylamino)uracil. 2,5-Diamino-6-(5-phospho-D-ribosylamino)pyrimidin-4(3H)-one + H2O <=> 5-Amino-6-(5'-phosphoribosylamino)uracil + Ammonia (R03459, EC 3.5.4.26). Catalysed by diaminohydroxyphosphoribosylaminopyrimidine deaminase / 5-amino-6-(5-phosphoribosylamino)uracil reductase: Tpau_2563.
(3) 5-Amino-6-(5'-phosphoribosylamino)uracil => 5-Amino-6-(5'-phospho-D-ribitylamino)uracil. 5-Amino-6-(5'-phospho-D-ribitylamino)uracil + NADP+ <=> 5-Amino-6-(5'-phosphoribosylamino)uracil + NADPH + H+ (R03458, EC 1.1.1.193). Catalysed by diaminohydroxyphosphoribosylaminopyrimidine deaminase / 5-amino-6-(5-phosphoribosylamino)uracil reductase: Tpau_2563.
(4) 5-Amino-6-(5'-phospho-D-ribitylamino)uracil => 5-Amino-6-(1-D-ribitylamino)uracil. Reaction R07280. No gene is listed for this step.
(5) New starting compound: D-Ribulose 5-phosphate => L-3,4-Dihydroxybutan-2-one 4-phosphate. D-Ribulose 5-phosphate <=> L-3,4-Dihydroxybutan-2-one 4-phosphate + Formate (R07281, EC 4.1.99.12). Catalysed by 3,4-dihydroxy 2-butanone 4-phosphate synthase / GTP cyclohydrolase II: Tpau_2561.
(6) 5-Amino-6-(1-D-ribitylamino)uracil + L-3,4-Dihydroxybutan-2-one 4-phosphate => 6,7-Dimethyl-8-(D-ribityl)lumazine. 5-Amino-6-(1-D-ribitylamino)uracil + L-3,4-Dihydroxybutan-2-one 4-phosphate <=> 6,7-Dimethyl-8-(D-ribityl)lumazine + 2 H2O + Orthophosphate (R04457, EC 2.5.1.78). Catalysed by 6,7-dimethyl-8-ribityllumazine synthase: Tpau_2560.
(7) 6,7-Dimethyl-8-(D-ribityl)lumazine => Riboflavin. 2 6,7-Dimethyl-8-(D-ribityl)lumazine <=> Riboflavin + 5-Amino-6-(1-D-ribitylamino)uracil (R00066, EC 2.5.1.9). Catalysed by riboflavin synthase: Tpau_2562.
(8) Riboflavin => FMN. ATP + Riboflavin <=> ADP + FMN (R00549, EC 2.7.1.26). Catalysed by riboflavin kinase / FMN adenylyltransferase: Tpau_1733.
(9) FMN => FAD. ATP + FMN <=> Diphosphate + FAD (R00161, EC 2.7.7.2). Catalysed by riboflavin kinase / FMN adenylyltransferase: Tpau_1733.

## Further reactions
Reduced FMN => Dimethylbenzimidazole. Reduced FMN + Oxygen <=> Dimethylbenzimidazole + D-Erythrose 4-phosphate + H2O (R09083, EC 1.13.11.79). Catalysed by 5,6-dimethylbenzimidazole synthase: Tpau_0087.
FMN => Reduced FMN. Reduced FMN + NADP+ <=> FMN + NADPH + H+ (R05706, EC 1.5.1.38). Catalysed by FMN reductase: Tpau_2005.
